Protein homeostasis > ubiquitin-proteasome system > ubiquitin-fold protein conjugation > Cullin-based ubiquitylation complexes > SKP1-CUL1-FBX (SCF) E3 ubiquitin ligase complexes > scaffold component CUL1/CUL2
Setaria viridis, MapMan bin assignment (PLAZA 5.0)

Identifier: 19.2.2.8.1.1
Parent bin: Protein homeostasis > ubiquitin-proteasome system > ubiquitin-fold protein conjugation > Cullin-based ubiquitylation complexes > SKP1-CUL1-FBX (SCF) E3 ubiquitin ligase complexes

Genes assigned to this bin (3):
- LOC117858381 (cullin-1)
- LOC117857013 (cullin-1)
- LOC117848410 (cullin-1)
